GMP biosynthesis in Litorivicinus lipolyticus

Class: Purine metabolism. Proteins placed by automatic annotation (unreviewed entries).

Sub-pathway: GMP from XMP (L-Gln route)
Step 1 of 1: GMP synthase (glutamine-hydrolyzing) (EC 6.3.5.2). Genes: guaA (GH975_03945, A0A5Q2QCP9)
  XMP + L-glutamine + ATP + H2O = GMP + L-glutamate + AMP + diphosphate + 2 H(+) [RHEA:11680]
